MapMan bin: Cellular respiration > tricarboxylic acid cycle
Species: Lupinus albus
Database: MapMan bin assignment (PLAZA 5.0)
Identifier: 2.3
Parent bin: Cellular respiration
Child terms with annotated genes: Cellular respiration > tricarboxylic acid cycle > citrate synthase (2); Cellular respiration > tricarboxylic acid cycle > aconitase (5); Cellular respiration > tricarboxylic acid cycle > isocitrate dehydrogenase heterodimer (6); Cellular respiration > tricarboxylic acid cycle > 2-oxoglutarate dehydrogenase complex (8); Cellular respiration > tricarboxylic acid cycle > succinyl-CoA ligase heterodimer (5); Cellular respiration > tricarboxylic acid cycle > succinate dehydrogenase complex (19); Cellular respiration > tricarboxylic acid cycle > fumarase (3); Cellular respiration > tricarboxylic acid cycle > mitochondrial NAD-dependent malate dehydrogenase (3); Cellular respiration > tricarboxylic acid cycle > mitochondrial NAD-dependent malic enzyme (3)

Cellular respiration > tricarboxylic acid cycle > citrate synthase (2):
Lalb_Chr25g0283641 Lalb_Chr20g0108201

Cellular respiration > tricarboxylic acid cycle > aconitase (5):
Lalb_Chr09g0321451 Lalb_Chr16g0377381 Lalb_Chr03g0028741 Lalb_Chr10g0107021 Lalb_Chr01g0005651

Cellular respiration > tricarboxylic acid cycle > isocitrate dehydrogenase heterodimer (6):
Lalb_Chr02g0156071, Lalb_Chr05g0211941, Lalb_Chr06g0171611, Lalb_Chr09g0321301, Lalb_Chr09g0334291, Lalb_Chr21g0314921

Cellular respiration > tricarboxylic acid cycle > 2-oxoglutarate dehydrogenase complex (8):
Lalb_Chr04g0248311, Lalb_Chr04g0257881, Lalb_Chr07g0181861, Lalb_Chr10g0091801, Lalb_Chr10g0107071, Lalb_Chr13g0298771, Lalb_Chr17g0336221, Lalb_Chr17g0348601

Cellular respiration > tricarboxylic acid cycle > succinyl-CoA ligase heterodimer (5):
Lalb_Chr14g0370241, Lalb_Chr21g0314021, Lalb_Chr02g0152651, Lalb_Chr22g0353971, Lalb_Chr06g0170611

Cellular respiration > tricarboxylic acid cycle > succinate dehydrogenase complex (19):
- Lalb_Chr05g0219631
- Lalb_Chr12g0202581
- Lalb_Chr23g0273071
- Lalb_Chr05g0212841
- Lalb_Chr24g0399241
- Lalb_Chr10g0100361
- Lalb_Chr16g0377871
- Lalb_Chr23g0273091
- Lalb_Chr05g0213391
- Lalb_Chr14g0368801
- Lalb_Chr00c24g0406721
- Lalb_Chr24g0403431
- Lalb_Chr09g0322451
- Lalb_Chr08g0236141
- Lalb_Chr01g0005641
- Lalb_Chr11g0071141
- Lalb_Chr19g0135861
- Lalb_Chr17g0342441
- Lalb_Chr16g0385131

Cellular respiration > tricarboxylic acid cycle > fumarase (3):
Lalb_Chr02g0146531 Lalb_Chr02g0146551 Lalb_Chr21g0309351

Cellular respiration > tricarboxylic acid cycle > mitochondrial NAD-dependent malate dehydrogenase (3):
- Lalb_Chr03g0031071
- Lalb_Chr19g0133911
- Lalb_Chr01g0006731

Cellular respiration > tricarboxylic acid cycle > mitochondrial NAD-dependent malic enzyme (3):
- Lalb_Chr07g0195171
- Lalb_Chr10g0097281
- Lalb_Chr17g0339901
